Urate degradation in Ceratocystis platani

Class: Purine metabolism. Proteins placed by automatic annotation (unreviewed entries).

Sub-pathway: (S)-allantoin from urate
Step 1 of 3: factor independent urate hydroxylase (EC 1.7.3.3). Genes: uaZ (CFO_g364, A0A0F8DN17)
  urate + O2 + H2O = 5-hydroxyisourate + H2O2 [RHEA:21368]
